A KEGG organism pathway
Organism: Rossellomorea sedimentorum (Prokaryotes > Bacteria > Bacilli > Rossellomorea)
Genes are placed on KEGG's reference pathway by orthology. The organism may not use every step.
Only part of this genome's gene assignments is listed here.

## Interactions and regulation (reference wiring, genes placed by orthology)
  The complex of fliM + fliG acts indirectly on motA.

## Genes
  fliG (V1502_07280): flagellar motor switch protein FliG [K02410]
  fliM (V1502_07335): flagellar motor switch protein FliM [K02416]
  motA (V1502_04225): chemotaxis protein MotA [K02556]

This pathway is Bacterial chemotaxis - Rossellomorea sedimentorum.
KEGG pathway rsj02030
Class: Cellular Processes > Cell motility

Chemotaxis is the process by which cells sense chemical gradients in their environment and then move towards more favorable conditions. In chemotaxis, events at the receptors control autophosphorylation of the CheA histidine kinase, and the phosphohistidine is the substrate for the response regulator CheY, which catalyzes the transfer of the phosphoryl group to a conserved aspartate. The resulting CheY-P can interact with the switch mechanism in the motor. This interaction causes a change in behavior, such as in direction or speed of rotation of flagella.
